# Methane metabolism - Yersinia ruckeri YRB
KEGG pathway yru00680
Organism: Yersinia ruckeri YRB (Prokaryotes > Bacteria > Enterobacteria > Yersinia)
The steps and any description are KEGG's general ones. This genome's genes are matched to them by orthology.
Class: Metabolism > Energy metabolism

Methane is metabolized principally by methanotrophs and methanogens in the global carbon cycle. Methanotrophs consume methane as the only source of carbon, while methanogens produce methane as a metabolic byproduct. Methylotrophs, which are microorganisms that can obtain energy for growth by oxidizing one-carbon compounds, such as methanol and methane, are situated between methanotrophs and methanogens. Methanogens can obtain energy for growth by converting a limited number of substrates to methane under anaerobic conditions. Three types of methanogenic pathways are known: CO2 to methane, methanol to methane, and acetate to methane. Methanogens use 2-mercaptoethanesulfonate (CoM; coenzyme M) as the terminal methyl carrier in methanogenesis and have four enzymes for CoM biosynthesis. Coenzyme B-Coenzyme M heterodisulfide reductase (Hdr), requiring for the final reaction steps of methanogenic pathway, is divided into two types: cytoplasmic HdrABC in most methanogens and membrane-bound HdrED in Methanosarcina species. In methanotrophs and methyltrophs methane is oxidized to form formaldehyde, which is at the diverging point for further oxidation to CO2 for energy source and assimilation for biosynthesis. There are three pathways that convert formaldehyde to C2 or C3 compounds: serine pathway, ribulose monophosphate pathway, and xylulose monophosphate pathway. The first two pathways are found in prokaryotes and the third is found in yeast. As a special case of methylotrophs, various amines can be used as carbon sources in trimethylamine metabolism.

## Serine biosynthesis, glycerate-3P => serine (module M00020, complete in this genome)
1) 3-Phospho-D-glycerate => 3-Phosphonooxypyruvate. 3-Phospho-D-glycerate + NAD+ <=> 3-Phosphonooxypyruvate + NADH + H+ (R01513, EC 1.1.1.95). Catalysed by D-3-phosphoglycerate dehydrogenase / 2-oxoglutarate reductase: serA (BD65_1284).
2) 3-Phosphonooxypyruvate => O-Phospho-L-serine. O-Phospho-L-serine + 2-Oxoglutarate <=> 3-Phosphonooxypyruvate + L-Glutamate (R04173, EC 2.6.1.52). Catalysed by phosphoserine aminotransferase: serC (BD65_3241).
3) O-Phospho-L-serine => L-Serine. O-Phospho-L-serine + H2O <=> L-Serine + Orthophosphate (R00582, EC 3.1.3.3). Catalysed by phosphoserine phosphatase: serB (BD65_2480).

## Formaldehyde assimilation, xylulose monophosphate pathway (module M00344, partly present)
1) Formaldehyde => Glycerone. Reaction R01440. No gene is listed for this step.
2) Glycerone => Glycerone phosphate. Reaction R01011. No gene is listed for this step.
3) Glycerone phosphate <=> D-Fructose 1,6-bisphosphate. D-Fructose 1,6-bisphosphate <=> Glycerone phosphate + D-Glyceraldehyde 3-phosphate (R01068, EC 4.1.2.13). Catalysed by fructose-bisphosphate aldolase, class II: fbaA (BD65_1290).
4) D-Fructose 1,6-bisphosphate => D-Fructose 6-phosphate. D-Fructose 1,6-bisphosphate + H2O <=> D-Fructose 6-phosphate + Orthophosphate (R00762, EC 3.1.3.11). Catalysed by fructose-1,6-bisphosphatase II: glpX (BD65_1848); fructose-1,6-bisphosphatase I: BD65_2329.

## Further reactions
- Glycine => L-Serine. 5,10-Methylenetetrahydrofolate + Glycine + H2O <=> Tetrahydrofolate + L-Serine (R00945, EC 2.1.2.1). Catalysed by glycine hydroxymethyltransferase: BD65_1056.
- 2-Phospho-D-glycerate <=> Phosphoenolpyruvate. 2-Phospho-D-glycerate <=> Phosphoenolpyruvate + H2O (R00658, EC 4.2.1.11). Catalysed by enolase 1/2/3: eno (BD65_2620).
- Phosphoenolpyruvate => Oxaloacetate. Orthophosphate + Oxaloacetate <=> H2O + Phosphoenolpyruvate + CO2 (R00345, EC 4.1.1.31). Catalysed by phosphoenolpyruvate carboxylase: BD65_1827.
- Oxaloacetate => (S)-Malate. (S)-Malate + NAD+ <=> Oxaloacetate + NADH + H+ (R00342, EC 1.1.1.37). Catalysed by malate dehydrogenase: mdh (BD65_2332).
- Acetate <=> Acetyl phosphate. ATP + Acetate <=> ADP + Acetyl phosphate (R00315, EC 2.7.2.1). Catalysed by acetate kinase: ackA (BD65_855).
- Acetyl phosphate <=> Acetyl-CoA. Acetyl-CoA + Orthophosphate <=> CoA + Acetyl phosphate (R00230, EC 2.3.1.8). Catalysed by phosphate acetyltransferase: pta (BD65_856).
- Acetate <=> Acetyl-CoA. ATP + Acetate + CoA <=> AMP + Diphosphate + Acetyl-CoA (R00235, EC 6.2.1.1). Catalysed by acetyl-CoA synthetase: acs (BD65_2254).
- (2R)-3-Sulfolactate => 3-Sulfopyruvate. (2R)-3-Sulfolactate + NAD+ <=> 3-Sulfopyruvate + NADH + H+ (R07136, EC 1.1.1.37). Catalysed by malate dehydrogenase: mdh.
- D-Fructose 6-phosphate => D-Fructose 1,6-bisphosphate. ATP + D-Fructose 6-phosphate <=> ADP + D-Fructose 1,6-bisphosphate (R00756, EC 2.7.1.11). Catalysed by 6-phosphofructokinase 1: pfkA (BD65_1855); 6-phosphofructokinase 2: pfkB (BD65_1330).
- L-Serine => 5,10-Methylenetetrahydromethanopterin. L-Serine + 5,6,7,8-Tetrahydromethanopterin <=> 5,10-Methylenetetrahydromethanopterin + Glycine + H2O (R09099, EC 2.1.2.1). Catalysed by glycine hydroxymethyltransferase: BD65_1056.
- 2-Phospho-D-glycerate <=> 3-Phospho-D-glycerate (R01518, EC 5.4.2.11, 5.4.2.12). Catalysed by 2,3-bisphosphoglycerate-dependent phosphoglycerate mutase: gpmA (BD65_3054); 2,3-bisphosphoglycerate-independent phosphoglycerate mutase: gpmI (BD65_1908); 2,3-bisphosphoglycerate-dependent phosphoglycerate mutase: BD65_2489.
- Formate => CO2. Formate + NAD+ <=> H+ + CO2 + NADH (R00519, EC 1.17.1.9). Catalysed by formate dehydrogenase major subunit: BD65_2050, fdnG (BD65_2051); formate dehydrogenase iron-sulfur subunit: fdxH (BD65_2052); formate dehydrogenase subunit gamma: BD65_2053.
- Pyruvate => Phosphoenolpyruvate. ATP + Pyruvate + H2O <=> AMP + Phosphoenolpyruvate + Orthophosphate (R00199, EC 2.7.9.2). Catalysed by pyruvate, water dikinase: ppsA (BD65_464).
- S-(Hydroxymethyl)glutathione => S-Formylglutathione. S-(Hydroxymethyl)glutathione + NAD+ <=> S-Formylglutathione + NADH + H+ (R06983, EC 1.1.1.284). Catalysed by S-(hydroxymethyl)glutathione dehydrogenase / alcohol dehydrogenase: BD65_3136.
- S-Formylglutathione => Formate. S-Formylglutathione + H2O <=> Formate + Glutathione (R00527, EC 3.1.2.12). Catalysed by S-formylglutathione hydrolase: fghA (BD65_3135).
- Trimethylamine N-oxide => Trimethylamine. Trimethylamine + 2 Ferricytochrome c + H2O <=> Trimethylamine N-oxide + 2 Ferrocytochrome c + 2 H+ (R02560, EC 1.7.2.3). Catalysed by trimethylamine-N-oxide reductase (cytochrome c): BD65_774.

## Other genes on the map
- BD65_773: cytochrome c554 and c-prime family protein [K03532]

## Modules complete in this genome
- Serine biosynthesis, glycerate-3P => serine (M00020)
